IMP biosynthesis via salvage pathway in Escherichia coli O139:H28 str. E24377A

Class: Purine metabolism. Proteins placed by automatic annotation (unreviewed entries).

Sub-pathway: IMP from hypoxanthine
Step 1 of 1: hypoxanthine phosphoribosyltransferase (EC 2.4.2.8). Genes: hpt (EcE24377A_0127, A7ZHL4)
  IMP + diphosphate = hypoxanthine + 5-phospho-alpha-D-ribose 1-diphosphate [RHEA:17973]
  GMP + diphosphate = guanine + 5-phospho-alpha-D-ribose 1-diphosphate [RHEA:25424]

Sub-pathway: IMP from inosine
Step 1 of 1: inosine kinase (EC 2.7.1.73). Genes: gsk (EcE24377A_0516, A7ZIN7)
  inosine + ATP = IMP + ADP + H(+) [RHEA:21140]
  guanosine + ATP = GMP + ADP + H(+) [RHEA:27710]
